One subsystem of Path2Models BMID000000141470, a genome-scale metabolic model of Gibberella zeae (strain PH-1 / ATCC MYA-4620 / FGSC 9075 / NRRL 31084): 7 reactions and 8 genes.
The model assigns no subsystems; reactions are grouped by the KEGG pathway of their KEGG reaction, so a group may be only a fragment of its pathway. Arrows are two-way because the pipeline did not curate directions.

- H2O + NADP(+) + 2,5-dioxopentanoate ⇌ 2 H(+) + 2-oxoglutarate + NADPH in the intracellular. 2,5-dioxopentanoate:NADP+ 5-oxidoreductase (EC 1.2.1.-, 1.2.1.26, 1.2.1.3), encoded by FG00979_1 or FG01759_1.
- H(+) + H2O + D-glucopyranuronate ⇌ myo-inositol + dioxygen in the intracellular. myo-Inositol:oxygen oxidoreductase (EC 1.13.99.1), encoded by FG02751_1.
- H2O + 5-dehydro-4-deoxy-D-glucarate(2-) ⇌ D-glucarate in the intracellular. D-Glucarate hydro-lyase (EC 4.2.1.40), encoded by FG03645_1.
- H2O + 2-dehydro-3-deoxy-D-glucarate(2-) ⇌ D-glucarate in the intracellular. D-glucarate hydro-lyase (EC 4.2.1.40), encoded by FG03645_1.
- 3 H(+) + NADH(2-) + D-glucarate ⇌ D-glucurono-6,3-lactone + 2 H2O + NAD(+) in the intracellular. D-Glucuronolactone:NAD+ oxidoreductase (EC 1.2.1.3), encoded by FG00979_1 or FG01759_1.
- H2O + UDP-D-glucose(2-) + 2 NAD(+) ⇌ 3 H(+) + 2 NADH(2-) + UDP-alpha-D-glucuronate(3-) in the intracellular. UDP-glucose:NAD+ 6-oxidoreductase (EC 1.1.1.22), encoded by FG04232_1.
- H2O + L-gulono-1,4-lactone ⇌ H(+) + L-gulonate in the intracellular. L-Gulono-1,4-lactone lactonohydrolase (EC 3.1.1.17, 3.1.1.25), encoded by FG03393_1 or FG03816_1 or FG10339_1.

Subsystem: Ascorbate and aldarate metabolism